EMBL GEMs Massilia timonae NEU: Valine, leucine, and isoleucine metabolism
Organism: Massilia timonae NEU
18 reactions and 15 genes.
The model file names no subsystems; reactions are grouped by the subsystem or pathway that their identifiers have in BiGG, VMH, KEGG or MetaCyc, so a group may be only a fragment of its pathway.

1. 3-hydroxyisobutyryl-CoA hydrolase (3HBCOAHL), EC 3.1.2.4
   H2O + (S)-3-Hydroxyisobutyryl-CoA → CoA + H+ + 3-Hydroxy-2-methylpropanoate  (cytosol)

2. Acetolactate synthase (ACLS), EC 2.2.1.6
   H+ + 2 Pyruvate → (S)-2-Acetolactate + CO2  (cytosol)
   Genes: WP_005666354.1 and WP_071361986.1

3. Ketol-acid reductoisomerase (2,3-dihydroxy-3-methylbutanoate) (KARA1), EC 1.1.1.86
   (R)-2,3-Dihydroxy-3-methylbutanoate + NADP+ ⇌ (S)-2-Acetolactate + H+ + NADPH  (cytosol)
   Genes: WP_071361987.1

4. Acyl CoA dehydrogenase  isobutyryl CoA (ACOADH2), EC 1.3.99.2
   O2 + 2 Isobutyryl-CoA → 2 H2O + 2 2-Methylprop-2-enoyl-CoA  (cytosol)
   Genes: WP_005666918.1

5. Dihydroxy-acid dehydratase (2,3-dihydroxy-3-methylbutanoate) (DHAD1), EC 4.2.1.9
   (R)-2,3-Dihydroxy-3-methylbutanoate → 3-Methyl-2-oxobutanoate + H2O  (cytosol)
   Genes: WP_071360083.1 or WP_071362142.1 or WP_071362160.1 or WP_071363458.1

6. 2-isopropylmalate synthase (IPPS), EC 2.3.3.13
   3-Methyl-2-oxobutanoate + Acetyl-CoA + H2O → 3-Carboxy-3-hydroxy-4-methylpentanoate + CoA + H+  (cytosol)
   Genes: WP_071363721.1

7. 2-isopropylmalate hydratase (IPPMIb), EC 4.2.1.33
   2-Isopropylmaleate + H2O ⇌ 3-Carboxy-3-hydroxy-4-methylpentanoate  (cytosol)
   Genes: WP_071361837.1 or (WP_071361837.1 and WP_071361838.1)

8. Valine transaminase (VALTA), EC 2.6.1.6
   2-Oxoglutarate + L-Valine ⇌ 3-Methyl-2-oxobutanoate + L-Glutamate  (cytosol)
   Genes: WP_071363387.1

9. Isoleucine transaminase (ILETA), EC 2.6.1.42
   2-Oxoglutarate + L-Isoleucine ⇌ (S)-3-Methyl-2-oxopentanoate + L-Glutamate  (cytosol)
   Genes: WP_071363387.1

10. Leucine transaminase (LEUTA), EC 2.6.1.67
   2-Oxoglutarate + L-Leucine ⇌ 4-Methyl-2-oxopentanoate + L-Glutamate  (cytosol)
   Genes: WP_071363387.1

11. Leucine transaminase (irreversible) (LEUTAi), EC 2.6.1.67
   4-Methyl-2-oxopentanoate + L-Glutamate → 2-Oxoglutarate + L-Leucine  (cytosol)
   Genes: WP_071363387.1

12. 3-isopropylmalate dehydrogenase (IPMD), EC 1.1.1.85
   3-Carboxy-2-hydroxy-4-methylpentanoate + NAD+ → 3-Carboxy-4-methyl-2-oxopentanoate + H+ + NADH  (cytosol)
   Genes: WP_071361839.1

13. 2-Oxo-4-methyl-3-carboxypentanoate decarboxylation (OMCDC), EC 1.1.1.85
   3-Carboxy-4-methyl-2-oxopentanoate + H+ → 4-Methyl-2-oxopentanoate + CO2  (cytosol)
   Genes: none (spontaneous)

14. 3-isopropylmalate dehydratase (IPPMIa), EC 4.2.1.33
   3-Carboxy-2-hydroxy-4-methylpentanoate ⇌ 2-Isopropylmaleate + H2O  (cytosol)
   Genes: WP_071361837.1 or (WP_071361837.1 and WP_071361838.1)

15. L-threonine deaminase (THRD_L), EC 4.3.1.19
   L-Threonine → 2-Oxobutanoate + Ammonium  (cytosol)
   Genes: WP_005663302.1 or WP_071362089.1

16. 2-aceto-2-hydroxybutanoate synthase (ACHBS), EC 2.2.1.6
   2-Oxobutanoate + H+ + Pyruvate → (S)-2-Aceto-2-hydroxybutanoate + CO2  (cytosol)
   Genes: WP_005666354.1 and WP_071361986.1

17. Ketol-acid reductoisomerase (2-Acetolactate) (KARA2), EC 1.1.1.86
   (S)-2-Aceto-2-hydroxybutanoate + H+ + NADPH ⇌ (R)-2,3-Dihydroxy-3-methylpentanoate + NADP+  (cytosol)
   Genes: WP_071361987.1

18. Dihydroxy-acid dehydratase (2,3-dihydroxy-3-methylpentanoate) (DHAD2), EC 4.2.1.9
   (R)-2,3-Dihydroxy-3-methylpentanoate → (S)-3-Methyl-2-oxopentanoate + H2O  (cytosol)
   Genes: WP_071360083.1 or WP_071362142.1 or WP_071362160.1 or WP_071363458.1